A KEGG organism pathway
Organism: Varroa jacobsoni (Eukaryotes > Animals > other Arthropods > Chelicerates)
Projected from a reference pathway through KEGG orthologs, so not all of it need apply to this organism.

## Genes
mtSSB (111259586): single-stranded DNA-binding protein, mitochondrial-like isoform X1 [K03111]
rnh1 (111268956): ribonuclease H1-like isoform X1 [K03469; EC 3.1.26.4]
RPA1 (111263210): replication protein A 70 kDa DNA-binding subunit-like [K07466]
PCNA (111269688): proliferating cell nuclear antigen-like [K04802]
Dna2 (111267707): DNA replication ATP-dependent helicase/nuclease DNA2-like isoform X1 [K10742; EC 5.6.2.3, 3.1.-.-]
Fen1 (111271971): flap endonuclease 1-like [K04799; EC 3.1.-.-]
DNAlig1 (111268406): DNA ligase 1-like [K10747; EC 6.5.1.1, 6.5.1.6, 6.5.1.7]
PolA1 (111273542): DNA polymerase alpha catalytic subunit-like isoform X1 [K02320; EC 2.7.7.7]
PolA2 (111263895): DNA polymerase alpha subunit B-like [K02321]
Prim1 (111259669): DNA primase small subunit-like isoform X1 [K02684; EC 2.7.7.102]
111261511: uncharacterized protein LOC111261511 isoform X1 [K02685]
Prim2 (111264251): probable DNA primase large subunit [K02685]
PolD1 (111270861): DNA polymerase delta catalytic subunit-like [K02327; EC 2.7.7.7]
PolD2 (111261587): DNA polymerase delta subunit 2-like [K02328]
PolE1 (111266697): DNA polymerase epsilon catalytic subunit A-like isoform X1 [K02324; EC 2.7.7.7]
PolE2 (111267118): DNA polymerase epsilon subunit 2-like [K02325; EC 2.7.7.7]
Chrac-14 (111260336): DNA polymerase epsilon subunit 3-like [K02326; EC 2.7.7.7]
111270450: DNA polymerase epsilon subunit 4-like [K03506; EC 2.7.7.7]
Mcm2 (111266524): DNA replication licensing factor mcm2-like [K02540; EC 5.6.2.3]
Mcm3 (111272072): zygotic DNA replication licensing factor mcm3-like [K02541; EC 5.6.2.3]
dpa (111259125): DNA replication licensing factor MCM4-like [K02212; EC 5.6.2.3]
Mcm5 (111270657): DNA replication licensing factor mcm5-A-like [K02209; EC 5.6.2.3]
Mcm6 (111258651): zygotic DNA replication licensing factor mcm6-B-like [K02542; EC 5.6.2.3]
Mcm7 (111266023): DNA replication licensing factor mcm7-like [K02210; EC 5.6.2.3]
RPA2 (111272059): replication protein A 32 kDa subunit-A-like isoform X1 [K10739]
111263989: uncharacterized protein LOC111263989 isoform X1 [K10740]
111265416: replication factor C subunit 1-like [K10754]
RfC4 (111262039): replication factor C subunit 2-like [K10755]
111271150: replication factor C subunit 4-like isoform X1 [K10755]
RfC3 (111268481): replication factor C subunit 5-like isoform X1 [K10756]
RfC38 (111260816): replication factor C subunit 3-like isoform X1 [K10756]
111272827: ribonuclease H2 subunit A-like [K10743; EC 3.1.26.4]
111270223: ribonuclease H2 subunit B-like [K10744]
111260639: uncharacterized protein LOC111260639 isoform X1 [K10745]

Name of this pathway: DNA replication - Varroa jacobsoni
KEGG pathway vja03030
Class: Genetic Information Processing > Replication and repair
